FAD biosynthesis in Chelydra serpentina

Class: Cofactor biosynthesis. Proteins placed by automatic annotation (unreviewed entries).

Sub-pathway: FAD from FMN
Step 1 of 1: FAD synthase (EC 2.7.7.2). Genes: ENSCSRG00000009017.1 (A0A8C3SBW7)
  FMN + ATP + H(+) = FAD + diphosphate [RHEA:17237]
